Pathway: Monobactam biosynthesis - Rippkaea orientalis PCC 8801
KEGG pathway cyp00261
Organism: Rippkaea orientalis PCC 8801 (Prokaryotes > Bacteria > Cyanobacteriota > Rippkaea)
Genes are placed on KEGG's reference pathway by orthology. The organism may not use every step.
Class: Metabolism > Biosynthesis of other secondary metabolites

Reactions:
  L-4-Hydroxyphenylglycine + L-Arginine + L-Serine => Nocardicin G. 5 ATP + 3 L-4-Hydroxyphenylglycine + L-Arginine + L-Serine + H2O <=> 5 AMP + 5 Diphosphate + Nocardicin G + L-4-Hydroxyphenylglycyl-L-arginine (R10880). Catalysed by MbtH protein: PCC8801_1834.
  L-Aspartate => 4-Phospho-L-aspartate. ATP + L-Aspartate <=> ADP + 4-Phospho-L-aspartate (R00480, EC 2.7.2.4). Catalysed by aspartate kinase: PCC8801_1145.
  Sulfate => Adenylyl sulfate. ATP + Sulfate <=> Diphosphate + Adenylyl sulfate (R00529, EC 2.7.7.4). Catalysed by sulfate adenylyltransferase: PCC8801_0556.
  Pyruvate + L-Aspartate 4-semialdehyde => (2S,4S)-4-Hydroxy-2,3,4,5-tetrahydrodipicolinate. L-Aspartate 4-semialdehyde + Pyruvate <=> (2S,4S)-4-Hydroxy-2,3,4,5-tetrahydrodipicolinate + H2O (R10147, EC 4.3.3.7). Catalysed by 4-hydroxy-tetrahydrodipicolinate synthase: PCC8801_2927.
  (2S,4S)-4-Hydroxy-2,3,4,5-tetrahydrodipicolinate => 2,3,4,5-Tetrahydrodipicolinate. 2,3,4,5-Tetrahydrodipicolinate + NAD+ + H2O <=> (2S,4S)-4-Hydroxy-2,3,4,5-tetrahydrodipicolinate + NADH + H+ (R04198, EC 1.17.1.8). Catalysed by 4-hydroxy-tetrahydrodipicolinate reductase: PCC8801_1680.
  (2S,4S)-4-Hydroxy-2,3,4,5-tetrahydrodipicolinate => 2,3,4,5-Tetrahydrodipicolinate. 2,3,4,5-Tetrahydrodipicolinate + NADP+ + H2O <=> (2S,4S)-4-Hydroxy-2,3,4,5-tetrahydrodipicolinate + NADPH + H+ (R04199, EC 1.17.1.8). Catalysed by 4-hydroxy-tetrahydrodipicolinate reductase: PCC8801_1680.

Other genes on the map:
  PCC8801_2926: aspartate-semialdehyde dehydrogenase [K00133; EC 1.2.1.11]
